Tyrosine metabolism - Opisthocomus hoazin (hoatzin)
KEGG pathway oha00350
Organism: Opisthocomus hoazin (hoatzin) (Eukaryotes > Animals > Birds > other Neoaves)
Projected from a reference pathway through KEGG orthologs, so not all of it need apply to this organism.
Class: Metabolism > Amino acid metabolism

Tyrosine degradation, tyrosine => homogentisate (module M00044, complete in this genome):
(1) L-Tyrosine => 3-(4-Hydroxyphenyl)pyruvate. L-Tyrosine + 2-Oxoglutarate <=> 3-(4-Hydroxyphenyl)pyruvate + L-Glutamate (R00734, EC 2.6.1.1, 2.6.1.5). Catalysed by tyrosine aminotransferase: TAT (104339224); aspartate aminotransferase, cytoplasmic: GOT1 (104338943); aspartate aminotransferase, mitochondrial: GOT2 (104328587). Alternatively: L-Tyrosine + H2O + Oxygen <=> 3-(4-Hydroxyphenyl)pyruvate + Ammonia + Hydrogen peroxide (R00729, EC 1.4.3.2). Catalysed by L-amino-acid oxidase: IL4I1 (104328438).
(2) 3-(4-Hydroxyphenyl)pyruvate => Homogentisate. 3-(4-Hydroxyphenyl)pyruvate + Oxygen <=> Homogentisate + CO2 (R02521, EC 1.13.11.27). Catalysed by 4-hydroxyphenylpyruvate dioxygenase: HPD (104339353).
(3) Homogentisate => 4-Maleylacetoacetate. Homogentisate + Oxygen <=> 4-Maleylacetoacetate (R02519, EC 1.13.11.5). Catalysed by homogentisate 1,2-dioxygenase: HGD (104335807).
(4) 4-Maleylacetoacetate <=> 4-Fumarylacetoacetate (R03181, EC 5.2.1.2). Catalysed by maleylacetoacetate isomerase: GSTZ1 (104333746).
(5) 4-Fumarylacetoacetate => Acetoacetate + Fumarate. Acetoacetate + Fumarate <=> 4-Fumarylacetoacetate + H2O (R01364, EC 3.7.1.2). Catalysed by fumarylacetoacetase: FAH (104337756).

Thyroid hormone biosynthesis, tyrosine => triiodothyronine/thyroxine (module M00043, complete in this genome):
(1) L-Tyrosine => 3-Iodo-L-tyrosine. Hydroiodic acid + 3-Iodo-L-tyrosine <=> Iodine + L-Tyrosine (R03539, EC 1.11.1.8). Catalysed by thyroid peroxidase: TPO (104329380).
(2) 3-Iodo-L-tyrosine => 3,5-Diiodo-L-tyrosine. Hydroiodic acid + 3,5-Diiodo-L-tyrosine <=> 3-Iodo-L-tyrosine + Iodine (R03973, EC 1.11.1.8). Catalysed by thyroid peroxidase: TPO.
(3) 3,5-Diiodo-L-tyrosine => Triiodothyronine. 3-Iodo-L-tyrosine + 3,5-Diiodo-L-tyrosine + Hydrogen peroxide <=> Triiodothyronine + Dehydroalanine + 2 H2O (R03953, EC 1.11.1.8). Catalysed by thyroid peroxidase: TPO.
(4) From the product of step 2: 3,5-Diiodo-L-tyrosine => Thyroxine. 2 3,5-Diiodo-L-tyrosine + Hydrogen peroxide <=> Thyroxine + Dehydroalanine + 2 H2O (R03208, EC 1.11.1.8). Catalysed by thyroid peroxidase: TPO.

Catecholamine biosynthesis, tyrosine => dopamine => noradrenaline => adrenaline (module M00042, partly present):
(1) L-Tyrosine => 3,4-Dihydroxy-L-phenylalanine. L-Tyrosine + Oxygen <=> 3,4-Dihydroxy-L-phenylalanine + H2O (R00731, EC 1.14.18.1). Catalysed by tyrosinase: TYR (104327638). Alternatively: Tetrahydrobiopterin + L-Tyrosine + Oxygen <=> 3,4-Dihydroxy-L-phenylalanine + Dihydrobiopterin + H2O (R01815, EC 1.14.16.2). Catalysed by tyrosine 3-monooxygenase: TH (104330119), 104338293.
(2) 3,4-Dihydroxy-L-phenylalanine => Dopamine. 3,4-Dihydroxy-L-phenylalanine <=> Dopamine + CO2 (R02080, EC 4.1.1.28). Catalysed by aromatic-L-amino-acid/L-tryptophan decarboxylase: DDC (104335940).
(3) Dopamine => L-Noradrenaline. Dopamine + 2 Ascorbate + Oxygen <=> L-Noradrenaline + 2 Monodehydroascorbate + H2O (R02535, EC 1.14.17.1). Catalysed by dopamine beta-monooxygenase: DBH (104329486).
(4) L-Noradrenaline => L-Adrenaline. Reaction R02533. No gene is listed for this step.

Further reactions:
- 3,4-Dihydroxyphenylacetaldehyde => 3,4-Dihydroxyphenylacetate. 3,4-Dihydroxyphenylacetaldehyde + NAD+ + H2O <=> 3,4-Dihydroxyphenylacetate + NADH + H+ (R03300, EC 1.2.1.5). Catalysed by aldehyde dehydrogenase (NAD(P)+): 104328554, 104328555.
- 3,4-Dihydroxyphenylacetate => Homovanillate. S-Adenosyl-L-methionine + 3,4-Dihydroxyphenylacetate <=> S-Adenosyl-L-homocysteine + Homovanillate (R03304, EC 2.1.1.6). Catalysed by catechol O-methyltransferase: COMT (104327546).
- 3,4-Dihydroxyphenylacetaldehyde => 3,4-Dihydroxyphenylacetate. 3,4-Dihydroxyphenylacetaldehyde + NADP+ + H2O <=> 3,4-Dihydroxyphenylacetate + NADPH + H+ (R03302, EC 1.2.1.5). Catalysed by aldehyde dehydrogenase (NAD(P)+): 104328554, 104328555.
- L-Dopachrome <=> 5,6-Dihydroxyindole-2-carboxylate (R03673, EC 5.3.3.12). Catalysed by dopachrome tautomerase: DCT (104336513).
- 5,6-Dihydroxyindole-2-carboxylate => 5,6-Indolequinone-2-carboxylic acid. 2 5,6-Dihydroxyindole-2-carboxylate + Oxygen <=> 2 5,6-Indolequinone-2-carboxylic acid + 2 H2O (R08965, EC 1.14.18.-). Catalysed by tyrosinase-related protein 1: TYRP1 (104329363).
- 5,6-Dihydroxyindole => Indole-5,6-quinone. 2 5,6-Dihydroxyindole + Oxygen <=> 2 Indole-5,6-quinone + 2 H2O (R04884, EC 1.14.18.1). Catalysed by tyrosinase: TYR.
- L-Tyrosine => Tyramine. L-Tyrosine <=> Tyramine + CO2 (R00736, EC 4.1.1.28). Catalysed by aromatic-L-amino-acid/L-tryptophan decarboxylase: DDC.
- Tyramine => 4-Hydroxyphenylacetaldehyde. Tyramine + H2O + Oxygen <=> 4-Hydroxyphenylacetaldehyde + Ammonia + Hydrogen peroxide (R02382, EC 1.4.3.21, 1.4.3.4). Catalysed by monoamine oxidase: 104327685, 104327733; primary-amine oxidase: 104338694, 104338695, 104338696.
- 4-Hydroxyphenylacetaldehyde <=> 4-Hydroxyphenylacetate. 4-Hydroxyphenylacetaldehyde + NAD+ + H2O <=> 4-Hydroxyphenylacetate + NADH + H+ (R02695, EC 1.2.1.5). Catalysed by aldehyde dehydrogenase (NAD(P)+): 104328554, 104328555.
- 3-Fumarylpyruvate => Pyruvate + Fumarate. 3-Fumarylpyruvate + H2O <=> Fumarate + Pyruvate (R01085, EC 3.7.1.5). Catalysed by acylpyruvate hydrolase: FAHD1 (104330733).
- Gentisate aldehyde => 2,5-Dihydroxybenzoate. 2,5-Dihydroxybenzoate + Hydrogen peroxide <=> Gentisate aldehyde + Oxygen + H2O (R02657, EC 1.2.3.1). Catalysed by aldehyde oxidase: AOX1 (104332303).
- 4-Hydroxyphenylacetaldehyde <=> 4-Hydroxyphenylacetate. 4-Hydroxyphenylacetaldehyde + NADP+ + H2O <=> 4-Hydroxyphenylacetate + NADPH + H+ (R02697, EC 1.2.1.5). Catalysed by aldehyde dehydrogenase (NAD(P)+): 104328554, 104328555.
- L-Tyrosine => Dopaquinone. 3,4-Dihydroxy-L-phenylalanine + L-Tyrosine + Oxygen <=> Dopaquinone + 3,4-Dihydroxy-L-phenylalanine + H2O (R02078, EC 1.14.18.1). Catalysed by tyrosinase: TYR.
- 3-(4-Hydroxyphenyl)pyruvate <=> 2-Hydroxy-3-(4-hydroxyphenyl)propenoate (R03342, EC 5.3.2.1). Catalysed by phenylpyruvate tautomerase: MIF (104328220).
- Dopamine => 3,4-Dihydroxyphenylacetaldehyde. Dopamine + H2O + Oxygen <=> 3,4-Dihydroxyphenylacetaldehyde + Ammonia + Hydrogen peroxide (R04300, EC 1.4.3.21, 1.4.3.4). Catalysed by monoamine oxidase: 104327685, 104327733; primary-amine oxidase: 104338694, 104338695, 104338696.
- Dopamine => 3-Methoxytyramine. S-Adenosyl-L-methionine + Dopamine <=> S-Adenosyl-L-homocysteine + 3-Methoxytyramine (R04301, EC 2.1.1.6). Catalysed by catechol O-methyltransferase: COMT.
- 3-Methoxytyramine => 3-Methoxy-4-hydroxyphenylacetaldehyde. 3-Methoxytyramine + H2O + Oxygen <=> 3-Methoxy-4-hydroxyphenylacetaldehyde + Hydrogen peroxide + Ammonia (R04890, EC 1.4.3.4). Catalysed by monoamine oxidase: 104327685, 104327733.
- 3-Methoxy-4-hydroxyphenylacetaldehyde => Homovanillate. 3-Methoxy-4-hydroxyphenylacetaldehyde + NAD+ + H2O <=> Homovanillate + NADH + H+ (R04888, EC 1.2.1.5). Catalysed by aldehyde dehydrogenase (NAD(P)+): 104328554, 104328555.
- 3-Methoxy-4-hydroxyphenylacetaldehyde => Homovanillate. 3-Methoxy-4-hydroxyphenylacetaldehyde + NADP+ + H2O <=> Homovanillate + NADPH + H+ (R04889, EC 1.2.1.5). Catalysed by aldehyde dehydrogenase (NAD(P)+): 104328554, 104328555.
- L-Noradrenaline => 3,4-Dihydroxymandelaldehyde. L-Noradrenaline + H2O + Oxygen <=> 3,4-Dihydroxymandelaldehyde + Ammonia + Hydrogen peroxide (R02532, EC 1.4.3.4). Catalysed by monoamine oxidase: 104327685, 104327733.
- 3,4-Dihydroxymandelaldehyde <=> 3,4-Dihydroxymandelate. 3,4-Dihydroxymandelaldehyde + NAD+ + H2O <=> 3,4-Dihydroxymandelate + NADH + H+ (R04882, EC 1.2.1.5). Catalysed by aldehyde dehydrogenase (NAD(P)+): 104328554, 104328555.
- 3,4-Dihydroxymandelate <=> 3-Methoxy-4-hydroxymandelate. S-Adenosyl-L-methionine + 3,4-Dihydroxymandelate <=> S-Adenosyl-L-homocysteine + 3-Methoxy-4-hydroxymandelate (R04887, EC 2.1.1.6). Catalysed by catechol O-methyltransferase: COMT.
- 3,4-Dihydroxymandelaldehyde <=> 3,4-Dihydroxymandelate. 3,4-Dihydroxymandelaldehyde + NADP+ + H2O <=> 3,4-Dihydroxymandelate + NADPH + H+ (R04883, EC 1.2.1.5). Catalysed by aldehyde dehydrogenase (NAD(P)+): 104328554, 104328555.
- L-Noradrenaline => L-Normetanephrine. S-Adenosyl-L-methionine + L-Noradrenaline <=> S-Adenosyl-L-homocysteine + L-Normetanephrine (R02534, EC 2.1.1.6). Catalysed by catechol O-methyltransferase: COMT.
- L-Normetanephrine => 3-Methoxy-4-hydroxyphenylglycolaldehyde. L-Normetanephrine + H2O + Oxygen <=> 3-Methoxy-4-hydroxyphenylglycolaldehyde + Ammonia + Hydrogen peroxide (R04893, EC 1.4.3.4). Catalysed by monoamine oxidase: 104327685, 104327733.
- 3-Methoxy-4-hydroxyphenylglycolaldehyde => 3-Methoxy-4-hydroxymandelate. 3-Methoxy-4-hydroxyphenylglycolaldehyde + NAD+ + H2O <=> 3-Methoxy-4-hydroxymandelate + NADH + H+ (R04891, EC 1.2.1.5). Catalysed by aldehyde dehydrogenase (NAD(P)+): 104328554, 104328555.
- 3-Methoxy-4-hydroxyphenylglycolaldehyde => 3-Methoxy-4-hydroxymandelate. 3-Methoxy-4-hydroxyphenylglycolaldehyde + NADP+ + H2O <=> 3-Methoxy-4-hydroxymandelate + NADPH + H+ (R04892, EC 1.2.1.5). Catalysed by aldehyde dehydrogenase (NAD(P)+): 104328554, 104328555.
- L-Adrenaline => 3,4-Dihydroxymandelaldehyde. L-Adrenaline + H2O + Oxygen <=> 3,4-Dihydroxymandelaldehyde + Methylamine + Hydrogen peroxide (R02919, EC 1.4.3.4). Catalysed by monoamine oxidase: 104327685, 104327733.
- L-Adrenaline => L-Metanephrine. S-Adenosyl-L-methionine + L-Adrenaline <=> S-Adenosyl-L-homocysteine + L-Metanephrine (R02920, EC 2.1.1.6). Catalysed by catechol O-methyltransferase: COMT.
- L-Metanephrine => 3-Methoxy-4-hydroxyphenylglycolaldehyde. L-Metanephrine + H2O + Oxygen <=> 3-Methoxy-4-hydroxyphenylglycolaldehyde + Hydrogen peroxide + Methylamine (R04894, EC 1.4.3.4). Catalysed by monoamine oxidase: 104327685, 104327733.
- 3,4-Dihydroxyphenylethyleneglycol <=> 3,4-Dihydroxymandelaldehyde. 3,4-Dihydroxyphenylethyleneglycol + NAD+ <=> 3,4-Dihydroxymandelaldehyde + NADH + H+ (R04880, EC 1.1.1.1). Catalysed by S-(hydroxymethyl)glutathione dehydrogenase / alcohol dehydrogenase: ADH5 (104331704); alcohol dehydrogenase 1/7: 104331643, 104331644.
- 3,4-Dihydroxyphenylethyleneglycol => 3-Methoxy-4-hydroxyphenylethyleneglycol. S-Adenosyl-L-methionine + 3,4-Dihydroxyphenylethyleneglycol <=> S-Adenosyl-L-homocysteine + 3-Methoxy-4-hydroxyphenylethyleneglycol (R04881, EC 2.1.1.6). Catalysed by catechol O-methyltransferase: COMT.

Modules complete in this genome:
- Thyroid hormone biosynthesis, tyrosine => triiodothyronine/thyroxine (M00043)
- Tyrosine degradation, tyrosine => homogentisate (M00044)
